One subsystem of EMBL GEMs Ferrimonas senticii DSM 18821, a genome-scale metabolic model of Ferrimonas senticii DSM 18821: 14 reactions and 17 genes.
The model file names no subsystems; reactions are grouped by the subsystem or pathway that their identifiers have in BiGG, VMH, KEGG or MetaCyc, so a group may be only a fragment of its pathway.

reaction | equation | compartment | EC | gene rule | PMID
Phosphoribosylpyrophosphate synthetase | ATP + Alpha-D-Ribose 5-phosphate ⇌ AMP + H+ + 5-Phospho-alpha-D-ribose 1-diphosphate | cytosol | 2.7.6.1 | WP_028116805.1 | -
ATP phosphoribosyltransferase | ATP + 5-Phospho-alpha-D-ribose 1-diphosphate → Diphosphate + 1-(5-Phosphoribosyl)-ATP | cytosol | 2.4.2.17 | WP_028115184.1 | -
Phosphoribosyl-ATP pyrophosphatase | H2O + 1-(5-Phosphoribosyl)-ATP → H+ + Diphosphate + 1-(5-Phosphoribosyl)-AMP | cytosol | 3.6.1.31 | WP_028115177.1 | -
Phosphoribosyl-AMP cyclohydrolase | H2O + 1-(5-Phosphoribosyl)-AMP → 1-(5-Phosphoribosyl)-5-[(5-phosphoribosylamino)methylideneamino]imidazole-4-carboxamide | cytosol | 3.5.4.19 | WP_028115177.1 | -
1-(5-phosphoribosyl)-5-[(5-phosphoribosylamino)methylideneamino)imidazole-4-carboxamide isomerase | 1-(5-Phosphoribosyl)-5-[(5-phosphoribosylamino)methylideneamino]imidazole-4-carboxamide ⇌ 5-[(5-phospho-1-deoxyribulos-1-ylamino)methylideneamino]-1-(5-phosphoribosyl)imidazole-4-carboxamide | cytosol | 5.3.1.16 | WP_028115179.1 | -
Imidazole-glycerol-3-phosphate synthase | L-Glutamine + 5-[(5-phospho-1-deoxyribulos-1-ylamino)methylideneamino]-1-(5-phosphoribosyl)imidazole-4-carboxamide → 5-Amino-1-(5-Phospho-D-ribosyl)imidazole-4-carboxamide + D-erythro-1-(Imidazol-4-yl)glycerol 3-phosphate + L-Glutamate + H+ | cytosol | 4.1.3.- | WP_028115178.1 and WP_028115180.1 | -
Imidazoleglycerol-phosphate dehydratase | D-erythro-1-(Imidazol-4-yl)glycerol 3-phosphate → H2O + 3-(Imidazol-4-yl)-2-oxopropyl phosphate | cytosol | 4.2.1.19 | WP_028115181.1 | -
Histidinol-phosphate transaminase | L-Glutamate + 3-(Imidazol-4-yl)-2-oxopropyl phosphate → 2-Oxoglutarate + L-Histidinol phosphate | cytosol | 2.6.1.9 | WP_028115182.1 | -
Histidinol-phosphatase | H2O + L-Histidinol phosphate → L-Histidinol + Phosphate | cytosol | 3.1.3.15 | WP_028115181.1 | -
Histidinol dehydrogenase | H2O + L-Histidinol + 2 Nicotinamide adenine dinucleotide → 3 H+ + L-Histidine + 2 Nicotinamide adenine dinucleotide - reduced | cytosol | 1.1.1.23 | WP_028115183.1 | -
Histidase r | L-Histidine → Ammonium + Urocanate | cytosol | 4.3.1.3 | WP_028115249.1 or WP_028115944.1 or WP_028117800.1 | -
Urocanase | H2O + Urocanate → 4-Imidazolone-5-propanoate | cytosol | 4.2.1.49 | WP_028117799.1 | -
Imidazolonepropionase | H2O + 4-Imidazolone-5-propanoate → H+ + N-Formimidoyl-L-glutamate | cytosol | 3.5.2.7 | WP_028115370.1 or WP_028116957.1 or WP_028117797.1 | -
Formimidoylglutamase | H+ + H2O + N-Formimidoyl-L-glutamate → L-Glutamate + Formamide | cytosol | 3.5.3.8 | WP_084631540.1 | -

Genes: WP_028115184.1, WP_084631540.1, WP_028115249.1, WP_028115944.1, WP_028117800.1, WP_028115183.1, WP_028115181.1, WP_028115182.1, WP_028115178.1, WP_028115180.1, WP_028115370.1, WP_028116957.1, WP_028117797.1, WP_028115177.1, WP_028115179.1, WP_028116805.1, WP_028117799.1

Subsystem: Histidine metabolism